Pathway: alpha-Linolenic acid metabolism - Oreochromis aureus (blue tilapia)
KEGG pathway oau00592
Organism: Oreochromis aureus (blue tilapia) (Eukaryotes > Animals > Fishes > other Teleostei)
Projected from a reference pathway through KEGG orthologs, so not all of it need apply to this organism.
Class: Metabolism > Lipid metabolism

## Reactions
OPC8-CoA => trans-2-Enoyl-OPC8-CoA. OPC8-CoA + FAD <=> trans-2-Enoyl-OPC8-CoA + FADH2 (R07888, EC 1.3.3.6). Catalysed by acyl-CoA oxidase: acox1 (116310770), acox3 (116321157).
3-Oxo-OPC8-CoA => OPC6-CoA. OPC6-CoA + Acetyl-CoA <=> CoA + 3-Oxo-OPC8-CoA (R07891, EC 2.3.1.16). Catalysed by acetyl-CoA acyltransferase 1: acaa1 (116316245).
OPC6-CoA => trans-2-Enoyl-OPC6-CoA. OPC6-CoA + FAD <=> trans-2-Enoyl-OPC6-CoA + FADH2 (R07892, EC 1.3.3.6). Catalysed by acyl-CoA oxidase: acox1, acox3.
3-Oxo-OPC6-CoA => OPC4-CoA. OPC4-CoA + Acetyl-CoA <=> CoA + 3-Oxo-OPC6-CoA (R07895, EC 2.3.1.16). Catalysed by acetyl-CoA acyltransferase 1: acaa1.
OPC4-CoA => trans-2-Enoyl-OPC4-CoA. OPC4-CoA + FAD <=> trans-2-Enoyl-OPC4-CoA + FADH2 (R07896, EC 1.3.3.6). Catalysed by acyl-CoA oxidase: acox1, acox3.
3-Oxo-OPC4-CoA => (+)-7-Isojasmonic acid CoA. (+)-7-Isojasmonic acid CoA + Acetyl-CoA <=> CoA + 3-Oxo-OPC4-CoA (R07899, EC 2.3.1.16). Catalysed by acetyl-CoA acyltransferase 1: acaa1.
(9Z,12Z,15Z)-Octadecatrienoic acid => Stearidonic acid. (9Z,12Z,15Z)-Octadecatrienoic acid + Reduced acceptor + Oxygen <=> Stearidonic acid + Acceptor + 2 H2O (R07861, EC 1.14.19.-). Catalysed by acyl-CoA 6-desaturase (Delta-6 desaturase): 116326238, 116326239, 116326240.
Phosphatidylcholine => (9Z,12Z,15Z)-Octadecatrienoic acid. Phosphatidylcholine + H2O <=> 1-Acyl-sn-glycero-3-phosphocholine + (9Z,12Z,15Z)-Octadecatrienoic acid (R07859, EC 3.1.1.4). Catalysed by secretory phospholipase A2: pla2g3 (116313206), pla2g12b (116314158), pla2g10 (116318392), 116318843, 116318853, 116320262, pla2g12a (116330009), 116333339, 120443021, proca1 (120443548); phospholipase B1, membrane-associated: 116312715, si:dkey-177p2.18 (120433196), plb1 (120434837); cytosolic phospholipase A2: 116312169, 116312178, pla2g4ab (116335050); calcium-independent phospholipase A2: pla2g6 (116312612); HRAS-like suppressor 3: 116317391, plaat1l (116325335), 116329041.
Phosphatidylcholine => (9Z,12Z,15Z)-Octadecatrienoic acid. Phosphatidylcholine + H2O <=> 2-Acyl-sn-glycero-3-phosphocholine + (9Z,12Z,15Z)-Octadecatrienoic acid (R07860, EC 3.1.1.32). Catalysed by HRAS-like suppressor 3: 116317391, plaat1l, 116329041.
